L-histidine degradation into L-glutamate in Shewanella amazonensis SB2B

Class: Amino-acid degradation. Proteins placed by automatic annotation (unreviewed entries).

Sub-pathway: N-formimidoyl-L-glutamate from L-histidine
Step 1 of 3: histidine ammonia-lyase (EC 4.3.1.3). Genes: Sama_1631 (A1S632)
  L-histidine = trans-urocanate + NH4(+) [RHEA:21232]
Step 2 of 3: urocanate hydratase (EC 4.2.1.49). Genes: Sama_1632 (A1S633)
  4-imidazolone-5-propanoate = trans-urocanate + H2O [RHEA:13101]
